# Fatty acid biosynthesis - Ferriphaselus amnicola
KEGG pathway fam00061
Organism: Ferriphaselus amnicola (Prokaryotes > Bacteria > Betaproteobacteria > Ferriphaselus)
The steps and any description are KEGG's general ones. This genome's genes are matched to them by orthology.
Only part of this genome's gene assignments is listed here.
Class: Metabolism > Lipid metabolism

Fatty acid biosynthesis, elongation (module M00083, complete in this genome):
(1) Acetyl-[acyl-carrier protein] + Malonyl-[acyl-carrier protein] => Acetoacetyl-[acp]. Reaction R04355.
(2) Acetoacetyl-[acp] <=> (3R)-3-Hydroxybutanoyl-[acyl-carrier protein]. (3R)-3-Hydroxybutanoyl-[acyl-carrier protein] + NADP+ <=> Acetoacetyl-[acp] + NADPH + H+ (R04533, EC 1.1.1.100). Catalysed by 3-oxoacyl-[acyl-carrier protein] reductase: OYT1_ch1786.
(3) (3R)-3-Hydroxybutanoyl-[acyl-carrier protein] <=> But-2-enoyl-[acyl-carrier protein]. (3R)-3-Hydroxybutanoyl-[acyl-carrier protein] <=> But-2-enoyl-[acyl-carrier protein] + H2O (R04428, EC 4.2.1.59). Catalysed by 3-hydroxyacyl-[acyl-carrier-protein] dehydratase: OYT1_ch0351.
(4) But-2-enoyl-[acyl-carrier protein] <=> Butyryl-[acp]. Reaction R04429 or R04430.
(5) Butyryl-[acp] + Malonyl-[acyl-carrier protein] => 3-Oxohexanoyl-[acp]. Reaction R04952.
(6) 3-Oxohexanoyl-[acp] <=> (3R)-3-Hydroxyhexanoyl-[acyl-carrier protein]. (3R)-3-Hydroxyhexanoyl-[acyl-carrier protein] + NADP+ <=> 3-Oxohexanoyl-[acp] + NADPH + H+ (R04953, EC 1.1.1.100). Catalysed by 3-oxoacyl-[acyl-carrier protein] reductase: OYT1_ch1786.
(7) (3R)-3-Hydroxyhexanoyl-[acyl-carrier protein] <=> trans-Hex-2-enoyl-[acp]. (3R)-3-Hydroxyhexanoyl-[acyl-carrier protein] <=> trans-Hex-2-enoyl-[acp] + H2O (R04954, EC 4.2.1.59). Catalysed by 3-hydroxyacyl-[acyl-carrier-protein] dehydratase: OYT1_ch0351.
(8) trans-Hex-2-enoyl-[acp] <=> Hexanoyl-[acp]. Reaction R04955 or R04956.
(9) Hexanoyl-[acp] + Malonyl-[acyl-carrier protein] => 3-Oxooctanoyl-[acp]. Reaction R04957.
(10) 3-Oxooctanoyl-[acp] <=> (3R)-3-Hydroxyoctanoyl-[acyl-carrier protein]. (3R)-3-Hydroxyoctanoyl-[acyl-carrier protein] + NADP+ <=> 3-Oxooctanoyl-[acp] + NADPH + H+ (R04536, EC 1.1.1.100). Catalysed by 3-oxoacyl-[acyl-carrier protein] reductase: OYT1_ch1786.
(11) (3R)-3-Hydroxyoctanoyl-[acyl-carrier protein] <=> trans-Oct-2-enoyl-[acp]. (3R)-3-Hydroxyoctanoyl-[acyl-carrier protein] <=> trans-Oct-2-enoyl-[acp] + H2O (R04537, EC 4.2.1.59). Catalysed by 3-hydroxyacyl-[acyl-carrier-protein] dehydratase: OYT1_ch0351.
(12) trans-Oct-2-enoyl-[acp] <=> Octanoyl-[acp]. Reaction R04958 or R04959.
(13) Octanoyl-[acp] + Malonyl-[acyl-carrier protein] => 3-Oxodecanoyl-[acp]. Reaction R04960.
(14) 3-Oxodecanoyl-[acp] <=> (3R)-3-Hydroxydecanoyl-[acyl-carrier protein]. (3R)-3-Hydroxydecanoyl-[acyl-carrier protein] + NADP+ <=> 3-Oxodecanoyl-[acp] + NADPH (R04534, EC 1.1.1.100). Catalysed by 3-oxoacyl-[acyl-carrier protein] reductase: OYT1_ch1786.
(15) (3R)-3-Hydroxydecanoyl-[acyl-carrier protein] <=> trans-Dec-2-enoyl-[acp]. (3R)-3-Hydroxydecanoyl-[acyl-carrier protein] <=> trans-Dec-2-enoyl-[acp] + H2O (R04535, EC 4.2.1.59). Catalysed by 3-hydroxyacyl-[acyl-carrier-protein] dehydratase: OYT1_ch0351.
(16) trans-Dec-2-enoyl-[acp] <=> Decanoyl-[acp]. Reaction R04961 or R04962.
(17) Decanoyl-[acp] + Malonyl-[acyl-carrier protein] => 3-Oxododecanoyl-[acp]. Reaction R04963.
(18) 3-Oxododecanoyl-[acp] <=> (3R)-3-Hydroxydodecanoyl-[acyl-carrier protein]. (3R)-3-Hydroxydodecanoyl-[acyl-carrier protein] + NADP+ <=> 3-Oxododecanoyl-[acp] + NADPH + H+ (R04964, EC 1.1.1.100). Catalysed by 3-oxoacyl-[acyl-carrier protein] reductase: OYT1_ch1786.
(19) (3R)-3-Hydroxydodecanoyl-[acyl-carrier protein] <=> trans-Dodec-2-enoyl-[acp]. (3R)-3-Hydroxydodecanoyl-[acyl-carrier protein] <=> trans-Dodec-2-enoyl-[acp] + H2O (R04965, EC 4.2.1.59). Catalysed by 3-hydroxyacyl-[acyl-carrier-protein] dehydratase: OYT1_ch0351.
(20) trans-Dodec-2-enoyl-[acp] <=> Dodecanoyl-[acyl-carrier protein]. Reaction R04724 or R04725.
(21) Dodecanoyl-[acyl-carrier protein] + Malonyl-[acyl-carrier protein] => 3-Oxotetradecanoyl-[acp]. Reaction R04726.
(22) 3-Oxotetradecanoyl-[acp] <=> (3R)-3-Hydroxytetradecanoyl-[acyl-carrier protein]. (3R)-3-Hydroxytetradecanoyl-[acyl-carrier protein] + NADP+ <=> 3-Oxotetradecanoyl-[acp] + NADPH + H+ (R04566, EC 1.1.1.100). Catalysed by 3-oxoacyl-[acyl-carrier protein] reductase: OYT1_ch1786.
(23) (3R)-3-Hydroxytetradecanoyl-[acyl-carrier protein] <=> trans-Tetradec-2-enoyl-[acp]. (3R)-3-Hydroxytetradecanoyl-[acyl-carrier protein] <=> trans-Tetradec-2-enoyl-[acp] + H2O (R04568, EC 4.2.1.59). Catalysed by 3-hydroxyacyl-[acyl-carrier-protein] dehydratase: OYT1_ch0351.
(24) trans-Tetradec-2-enoyl-[acp] <=> Tetradecanoyl-[acp]. Reaction R04966 or R04967.
(25) Tetradecanoyl-[acp] + Malonyl-[acyl-carrier protein] => 3-Oxohexadecanoyl-[acp]. Reaction R04968.
(26) 3-Oxohexadecanoyl-[acp] <=> (3R)-3-Hydroxypalmitoyl-[acyl-carrier protein]. (3R)-3-Hydroxypalmitoyl-[acyl-carrier protein] + NADP+ <=> 3-Oxohexadecanoyl-[acp] + NADPH + H+ (R04543, EC 1.1.1.100). Catalysed by 3-oxoacyl-[acyl-carrier protein] reductase: OYT1_ch1786.
(27) (3R)-3-Hydroxypalmitoyl-[acyl-carrier protein] <=> trans-Hexadec-2-enoyl-[acp]. (3R)-3-Hydroxypalmitoyl-[acyl-carrier protein] <=> trans-Hexadec-2-enoyl-[acp] + H2O (R04544, EC 4.2.1.59). Catalysed by 3-hydroxyacyl-[acyl-carrier-protein] dehydratase: OYT1_ch0351.
(28) trans-Hexadec-2-enoyl-[acp] <=> Hexadecanoyl-[acp]. Reaction R04969 or R04970.

Further reactions:
* Acetyl-CoA <=> Malonyl-CoA. ATP + Acetyl-CoA + HCO3- <=> ADP + Orthophosphate + Malonyl-CoA (R00742, EC 6.4.1.2). Catalysed by acetyl-CoA carboxylase, biotin carboxylase subunit: OYT1_ch0058; acetyl-CoA carboxylase carboxyl transferase subunit alpha: OYT1_ch0848; acetyl-CoA carboxylase carboxyl transferase subunit beta: OYT1_ch0774; acetyl-CoA carboxylase biotin carboxyl carrier protein: OYT1_ch0059.
* Hexadecanoic acid => Palmitoyl-CoA. ATP + Hexadecanoic acid + CoA <=> AMP + Palmitoyl-CoA + Diphosphate (R01280, EC 6.2.1.3). Catalysed by long-chain-fatty-acid---CoA ligase: OYT1_ch2040, OYT1_ch2317.
* 3-Oxoacyl-[acyl-carrier protein] <=> (3R)-3-Hydroxyacyl-[acyl-carrier protein]. (3R)-3-Hydroxyacyl-[acyl-carrier protein] + NADP+ <=> 3-Oxoacyl-[acyl-carrier protein] + NADPH + H+ (R02767, EC 1.1.1.100). Catalysed by 3-oxoacyl-[acyl-carrier protein] reductase: OYT1_ch1786.
* (3R)-3-Hydroxyacyl-[acyl-carrier protein] <=> trans-2,3-Dehydroacyl-[acyl-carrier protein]. (3R)-3-Hydroxyacyl-[acyl-carrier protein] <=> trans-2,3-Dehydroacyl-[acyl-carrier protein] + H2O (R10208, EC 4.2.1.59). Catalysed by 3-hydroxyacyl-[acyl-carrier-protein] dehydratase: OYT1_ch0351.
* 3-Oxostearoyl-[acp] <=> (3R)-3-Hydroxyoctadecanoyl-[acyl-carrier protein]. 3-Oxostearoyl-[acp] + NADPH + H+ <=> (3R)-3-Hydroxyoctadecanoyl-[acyl-carrier protein] + NADP+ (R07763, EC 1.1.1.100). Catalysed by 3-oxoacyl-[acyl-carrier protein] reductase: OYT1_ch1786.
* (3R)-3-Hydroxyoctadecanoyl-[acyl-carrier protein] <=> (2E)-Octadecenoyl-[acp]. (3R)-3-Hydroxyoctadecanoyl-[acyl-carrier protein] <=> (2E)-Octadecenoyl-[acp] + H2O (R07764, EC 2.3.1.-, 4.2.1.-). Catalysed by 3-hydroxyacyl-[acyl-carrier-protein] dehydratase: OYT1_ch0351.
* Long-chain fatty acid => Long-chain acyl-CoA. ATP + Long-chain fatty acid + CoA <=> AMP + Diphosphate + Long-chain acyl-CoA (R00390, EC 6.2.1.3). Catalysed by long-chain-fatty-acid---CoA ligase: OYT1_ch2040, OYT1_ch2317.

Modules complete in this genome:
* beta-Oxidation, acyl-CoA synthesis (M00086)
* Fatty acid biosynthesis, elongation (M00083)
